Acetyl-CoA biosynthesis in Allochromatium warmingii

Class: Metabolic intermediate biosynthesis. Proteins placed by automatic annotation (unreviewed entries).

Sub-pathway: acetyl-CoA from acetate
Step 1 of 2: acetate kinase (EC 2.7.2.1). Genes: ackA (SAMN05421644_11144, A0A1H3E4E7)
  acetate + ATP = acetyl phosphate + ADP [RHEA:11352]
Step 2 of 2: phosphate acetyltransferase (EC 2.3.1.8). Genes: SAMN05421644_11143 (A0A1H3E409)
  acetyl-CoA + phosphate = acetyl phosphate + CoA [RHEA:19521]
